# Vesicle trafficking > post-Golgi trafficking > vesicle tethering > RAB-GTPase activities > G-class RAB GTPase

Organism: Trifolium pratense
Source: MapMan bin assignment (PLAZA 5.0)

Genes assigned to this bin (6):
- TPR.G2244
- TPR.G16191
- TPR.G19709
- TPR.G17679
- TPR.G37270
- TPR.G17036

Identifier: 22.3.4.1.7
Parent bin: Vesicle trafficking > post-Golgi trafficking > vesicle tethering > RAB-GTPase activities
